palmitate biosynthesis II (bacteria and plants)

Organism: Brassica oleracea var. capitata
Source: Boleracea_capitataCyc enzyme list, placed on PMN pathways by enzyme name (computationally predicted pathway/genome database)

Reaction steps:
1. an acetoacetyl-[acp] + NADPH + H+ => a (3R)-3-hydroxybutanoyl-[acp] + NADP+ (EC 1.1.1.100; RXN-9514)
   no enzyme is linked to this step in the database
2. a (3R)-3-hydroxybutanoyl-[acp] => H2O + a (2E)-but-2-enoyl-[acp] (EC 4.2.1.59; 4.2.1.58-RXN)
   no enzyme is linked to this step in the database
3. a (2E)-but-2-enoyl-[acp] + NADH + H+ => a butanoyl-[acp] + NAD+ (EC 1.3.1.9; RXN-9657)
   enzyme: crotonyl-[acp] reductase, encoded by Bol015956
4. a butanoyl-[acp] + a malonyl-[acp] + H+ => a 3-oxohexanoyl-[acp] + CO2 + a soluble [acyl-carrier protein] (EC 2.3.1.179, 2.3.1.41; RXN-9516)
   no enzyme is linked to this step in the database
5. a 3-oxohexanoyl-[acp] + NADPH + H+ => a (3R)-3-hydroxyhexanoyl-[acp] + NADP+ (EC 1.1.1.100; RXN-9518)
   no enzyme is linked to this step in the database
6. a (3R)-3-hydroxyhexanoyl-[acp] => a (2E)-hex-2-enoyl-[acp] + H2O (EC 4.2.1.59; RXN-9520)
   no enzyme is linked to this step in the database
7. a (2E)-hex-2-enoyl-[acp] + NADH + H+ => a hexanoyl-[acp] + NAD+ (EC 1.3.1.9; RXN-9658)
   enzyme: trans hex-2-enoyl-[acp]-reductase, encoded by Bol015956
8. a hexanoyl-[acp] + a malonyl-[acp] + H+ => a 3-oxooctanoyl-[acp] + CO2 + a soluble [acyl-carrier protein] (EC 2.3.1.179, 2.3.1.41; RXN-9523)
   no enzyme is linked to this step in the database
9. a 3-oxooctanoyl-[acp] + NADPH + H+ => a (3R)-3-hydroxyoctanoyl-[acp] + NADP+ (EC 1.1.1.100; RXN-9524)
   no enzyme is linked to this step in the database
10. a (3R)-3-hydroxyoctanoyl-[acp] => a (2E)-oct-2-enoyl-[acp] + H2O (EC 4.2.1.59; 4.2.1.59-RXN)
   no enzyme is linked to this step in the database
11. a (2E)-oct-2-enoyl-[acp] + NADH + H+ => an octanoyl-[acp] + NAD+ (EC 1.3.1.9; RXN-9659)
   enzyme: trans oct-2-enoyl-[acp] reductase, encoded by Bol015956
12. an octanoyl-[acp] + a malonyl-[acp] + H+ => a 3-oxodecanoyl-[acp] + CO2 + a soluble [acyl-carrier protein] (EC 2.3.1.179, 2.3.1.41; RXN-9527)
   no enzyme is linked to this step in the database
13. a 3-oxodecanoyl-[acp] + NADPH + H+ => a (3R)-3-hydroxydecanoyl-[acp] + NADP+ (EC 1.1.1.100; RXN-9528)
   no enzyme is linked to this step in the database
14. a (3R)-3-hydroxydecanoyl-[acp] => a (2E)-dec-2-enoyl-[acp] + H2O (EC 4.2.1.59; RXN-9655)
   no enzyme is linked to this step in the database
15. a (2E)-dec-2-enoyl-[acp] + NADH + H+ => a decanoyl-[acp] + NAD+ (EC 1.3.1.9; RXN-9660)
   no enzyme is linked to this step in the database
16. a decanoyl-[acp] + a malonyl-[acp] + H+ => a 3-oxododecanoyl-[acp] + CO2 + a soluble [acyl-carrier protein] (EC 2.3.1.179, 2.3.1.41; RXN-9531)
   no enzyme is linked to this step in the database
17. a 3-oxododecanoyl-[acp] + NADPH + H+ => a (3R)-3-hydroxydodecanoyl-[acp] + NADP+ (EC 1.1.1.100; RXN-9532)
   no enzyme is linked to this step in the database
18. a (3R)-3-hydroxydodecanoyl-[acp] => a (2E)-dodec-2-enoyl-[acp] + H2O (EC 4.2.1.59; RXN-9533)
   no enzyme is linked to this step in the database
19. a (2E)-dodec-2-enoyl-[acp] + NADH + H+ => a dodecanoyl-[acp] + NAD+ (EC 1.3.1.9; RXN-9661)
   enzyme: trans dodec-2-enoyl-[acp] reductase, encoded by Bol015956
20. a dodecanoyl-[acp] + a malonyl-[acp] + H+ => a 3-oxotetradecanoyl-[acp] + CO2 + a soluble [acyl-carrier protein] (EC 2.3.1.41, 2.3.1.179; RXN-9535)
   no enzyme is linked to this step in the database
21. a 3-oxotetradecanoyl-[acp] + NADPH + H+ => a (3R)-3-hydroxytetradecanoyl-[acp] + NADP+ (EC 1.1.1.100; RXN-9536)
   no enzyme is linked to this step in the database
22. a (3R)-3-hydroxytetradecanoyl-[acp] => a (2E)-tetradec-2-enoyl-[acp] + H2O (EC 4.2.1.59; RXN-9537)
   no enzyme is linked to this step in the database
23. a (2E)-tetradec-2-enoyl-[acp] + NADH + H+ => a myristoyl-[acp] + NAD+ (EC 1.3.1.9; RXN-9662)
   enzyme: trans tetradec-2-enoyl-[acp] reductase, encoded by Bol015956
24. a myristoyl-[acp] + a malonyl-[acp] + H+ => a 3-oxohexadecanoyl-[acp] + CO2 + a soluble [acyl-carrier protein] (EC 2.3.1.179, 2.3.1.41; RXN-9539)
   no enzyme is linked to this step in the database
25. a 3-oxohexadecanoyl-[acp] + NADPH + H+ => a (3R)-3-hydroxyhexadecanoyl-[acp] + NADP+ (EC 1.1.1.100; RXN-9540)
   no enzyme is linked to this step in the database
26. a (3R)-3-hydroxyhexadecanoyl-[acp] => H2O + a (2E)-hexadec-2-enoyl-[acp] (EC 4.2.1.59; 4.2.1.61-RXN)
   no enzyme is linked to this step in the database
27. a (2E)-hexadec-2-enoyl-[acp] + NADH + H+ => a palmitoyl-[acp] + NAD+ (EC 1.3.1.9; RXN-9663)
   enzyme: trans hexadecenoyl-[acp] reductase, encoded by Bol015956
28. a palmitoyl-[acp] + H2O => palmitate + a soluble [acyl-carrier protein] + H+ (EC 3.1.2.14; RXN-9549)
   no enzyme is linked to this step in the database
29. palmitate + coenzyme A + ATP => palmitoyl-CoA + diphosphate + AMP (EC 6.2.1.3; RXN-9623)
   enzyme: palmitate-CoA ligase, encoded by Bol027762, Bol026362, Bol029614, Bol042501, Bol006807, Bol011768, Bol009606
30. a dodecanoyl-[acp] + H2O => a soluble [acyl-carrier protein] + laurate + H+ (EC 3.1.2.21; 3.1.2.21-RXN)
   no enzyme is linked to this step in the database
   follows step 19
31. laurate + coenzyme A + ATP => lauroyl-CoA + diphosphate + AMP (EC 6.2.1.2, 6.2.1.3; RXN-16393)
   no enzyme is linked to this step in the database

Genes (8): Bol015956, Bol027762, Bol026362, Bol029614, Bol042501, Bol006807, Bol011768, Bol009606

Identifier: PWY-5971
Synonyms: palmitate biosynthesis II (bacteria and plant cytoplasm)
Pathway class: Palmitate Biosynthesis
Part of: superpathway of fatty acid biosynthesis II (plant)
Linked pathways: an acetoacetyl-[acp] -> fatty acid biosynthesis initiation I; an octanoyl-[acp] -> lipoate biosynthesis and incorporation I; a (2E)-dec-2-enoyl-[acp] -> (5Z)-dodecenoate biosynthesis I; a (3R)-3-hydroxytetradecanoyl-[acp] -> lipid IVA biosynthesis
Evidence in the reference record: experimental

Summary (from the reference record of this pathway):
Palmitate is one of the most common saturated fatty acids found in animals and plants. It was discovered by Edmond Frémy in 1840 in saponified palm oil, of which it is a major component, and was named "palmitique". Palmitate is synthesized by stepwise condensation of C2 units to a growing acyl chain. Each elongation cycle results in the addition of two carbons to the acyl chain, and consists of four separate reactions. The first step is the condensation of a C2 unit with the nascent [acp]-bound acyl, forming a beta-ketoacyl-[acp] and CO2. This step is followed by reduction to a (3R)-3-hydroxyacyl-[acp], dehydration to a trans-delta2-enoyl-acyl-[acp], and a final reduction to form the elongated fatty acid-[acp]. This chain of event repeats itself several times, until the final product, palmitoyl-[acp], is formed. In plants, condensing enzyme KASI catalyzes the elongation cycle from C4 to C16 carbon length, and uses malonyl-ACP as the donor of C2 units. On the other hand, animals and lower eukaryotes such as yeast use malonyl-CoA as the C2 donor. Palmitoyl-[acp] is further extended to stearoyl-[acp] (see stearate biosynthesis II (bacteria and plants)) by condensing enzyme KASII. Additional specific condensing enzymes are required for further chain elongation to synthesize very long chain fatty acids (see very long chain fatty acid biosynthesis I).
